Organism: Cucumis melo
Source: MuskmelonCyc enzyme list, placed on PMN pathways by enzyme name (computationally predicted pathway/genome database)

Reaction steps:
1. UDP-α-D-glucose + pelargonidin-3-O-β-D-glucoside => pelargonidin 3-O-sophoroside + UDP + H+ (EC 2.4.1.-)
   enzyme: anthocyanidin 3-O-glucoside 2''-O-glucosyltransferase, encoded by MELO3C018849.2, MELO3C018850.2, MELO3C018851.2
2. UDP-β-L-rhamnose + pelargonidin-3-O-β-D-glucoside => pelargonidin-3-O-rutinoside + UDP + H+ (EC 2.4.1.-)
   no enzyme is linked to this step in the database
3. UDP-α-D-glucose + pelargonidin-3-O-rutinoside => pelargonidin-3-O-rutinoside-5-O-β-D-glucoside + UDP + H+ (EC 2.4.1.116)
   no enzyme is linked to this step in the database
4. pelargonidin-3-O-β-D-glucoside + UDP-α-D-glucose => pelargonidin-3,5-di-O-β-D-glucoside + UDP (EC 2.4.1)
   no enzyme is linked to this step in the database
5. pelargonidin-3-O-β-D-glucoside + malonyl-CoA => pelargonidin-3-O-(6-O-malonyl-β-D-glucoside) + coenzyme A (EC 2.3.1.171)
   no enzyme is linked to this step in the database
6. pelargonidin-3-O-β-D-glucoside + (E)-caffeoyl-CoA => pelargonidin 3-O-β-D-caffeoylglucoside + pelargonidin 3-O-β-D-caffeoylglucoside + coenzyme A (EC 2.3.1)
   no enzyme is linked to this step in the database
7. (E)-4-coumaroyl-CoA + pelargonidin-3-O-β-D-glucoside => pelargonidin 3-O-β-D-p-coumaroylglucoside + coenzyme A (EC 2.3.1.-)
   enzyme: anthocyanidin 3-O-glucoside 6''-O-acyltransferase, encoded by MELO3C017978.2, MELO3C022373.2, MELO3C010719.2
8. UDP-α-D-glucose + pelargonidin 3-O-β-D-caffeoylglucoside => bisdemalonylsalvianin + UDP (EC 2.4.1)
   follows step 6
9. pelargonidin-3,5-di-O-β-D-glucoside + (E)-caffeoyl-CoA => bisdemalonylsalvianin + coenzyme A (EC 2.3.1)
   follows step 4
10. bisdemalonylsalvianin + malonyl-CoA => coenzyme A + monodemalonylsalvianin (EC 2.3.1.172)
   follows step 8
11. monodemalonylsalvianin + malonyl-CoA => salvianin + coenzyme A (EC 2.3.1.214)

Genes (6): MELO3C018849.2, MELO3C018850.2, MELO3C018851.2, MELO3C017978.2, MELO3C022373.2, MELO3C010719.2

This is the pathway superpathway of anthocyanin biosynthesis (from pelargonidin 3-O-glucoside)

Identifier: PWY-5312
Pathway class: Anthocyanin Biosynthesis
Sub-pathways: pelargonidin conjugates biosynthesis
Expected taxonomic range: Spermatophyta
Expected taxonomic range: Magnoliopsida
References: PMID 11809447, 10066805, 10845463, 12481098, 15842621, 15165190, 11905966, 751641, 11598135

Summary (from the reference record of this pathway):
General background: The superpathway of anthocyanin biosynthesis that originates from pelargonidin 3-O-glucoside comprises the formation of compounds such as salvianin, anthocyanidin sophoroside and pelargondin conjugates. Those anthocyanins contribute to the wide variation of flower colors in various species being likewise attractive for pollinating insects and floriculturists. Salvianin, the predominant anthocyanin causing the scarlet flower coloration of Salvia splendens has two malonyl groups linked to the 4" and 6"-hydroxyl groups of the 5-glucosyl moiety [PMID 11809447]. Its biosynthesis represents a species-specific variety of the decoration of pelargonin that involves glucosylation and aromatic and aliphatic acylation to increase stability, solubility and color variation of the chromophoric anthocyanins [PMID 10066805] [PMID 10845463]. Anthocyanins are produced in two distinguished sets of reactions, the first one (early-stage) leading to the first stable anthocyanidin, i.e. anthocyanidin-3-O-glucosides and the second one (late-stage) comprising further modification of those compounds such as glycosylation, acylation and methylation. These late-stage reactions are concerned with fine adjustment for a variety of floral color which is diverse and less understood than the steps involved in the early-stage reactions [PMID 10066805] [PMID 10845463]. The decoration of pelargonidin is typical for a variety of plants such as Perilla frutescens, Verbena hybrida, Silene dioica [PMID 10066805] and Dahlia variabilis [PMID 12481098]. Many of the above mentioned plants are characterized by anthocyanins that are intermediately 5-O-glucosylated. Antocyanidins often occur as sophoroside, i.e. a diglucoside that consists of glucose attached to the 2''-O-position of the 3-O-glucose moiety of anthocyanidins. The anthocyanidin that confers the bright blue color to Ipomoea nil (a member of the Convolvulacea) is a sophoroside that forms a complex with several caffeoyl residues, known as Wedding Bells Anthocyanin (HBA). Reddish-brown flowers of dusky mutants of Ipomoea nil contain Heavenly Blue Antocyanin (WBA) representing the most favorite flower hue for Japanese floriculturists [PMID 15842621]. About the pathways: Salvianin Pelargonidin 3-O-β-D-glucoside represents the starting compound that is stepwise converted into bisdemalonylsalvianin, the precursor for the aliphatic acylation with malonyl-CoA. Those reactions involve 5-O-glucosylation [PMID 10066805] and 3-aromatic acylation with caffeic acid [PMID 10845463] which may proceed via two parallel pathway branches. Bisdemalonylsalvianin is further malonylated twice on its 5-O-glucosidic moiety which is carried out by two different regio-specific malonyltransferases [PMID 11598135] [PMID 15165190]. Pelargonidin conjugates The 5-O-glucosylation of anthocyanidin-3-O-glucosides, catalyzed by the anthocyanin 5-O-glucosyltransferase (5-GT) does not significantly change the color of anthocyanins but is important for further modification of anthocyanin molecules [PMID 11905966] [PMID 10066805]. A significant contribution to intensification of color and color shift towards blue is accomplished by aromatic acylation with hydroxycinnamic acids of the anthocyanin molecules due to a bathochromic shift. The enzyme catalyzing this step, anthocyanin 3-O-glucoside-6"-O-acyltransferase has been characterized in Perilla frutescens [PMID 10845463]. The exact metabolic succession of aromatic acylation (C-ring 3-position, A-ring 5-position) of the anthocyanin glucosides (mono-, diglucoside) is not known and may depend on the species involved. The malonylation of anthocyanins, for instance catalyzed by the anthocyanidin 3-O-glucoside-6"-O-malonyltransferase [PMID 12481098] generally occurs under strict regiocontrol during the late stage of their biosynthesis. Other modifications of the anthocyanins involve further glycosylations catalyzed by anthocyanidin 3-O-glucoside-6"-O-rhamnosyltransferase and anthocyanidin 3-O-rutinoside-5-O-glucosyltransferase [PMID 751641]. Anthocyanin sophoroside The crucial step in the formation of anthocyanidin sophoroside as precursors for HBA and WBA in Ipomoea is catalyzed by the anthocyanidin 3-O-glucoside 2-O''-glucosyltransferase (3GGT). The enzyme adds glucose to anthocyanidin 3-glucosides at the 2''-O-position of the glucose moiety forming the corresponding sophorosides. Although the enzyme accepts all three major anthocyanidin 3-O-glucoside, anthocyanidin 3,5-diglucoside are not suitable substrates for the 3GGT [PMID 15842621].
